RNA processing > organelle machinery > pre-mRNA splicing > plastidial RNA splicing > group-II intron splicing > splicing factor (WSL4)
Musa acuminata, MapMan bin assignment (PLAZA 5.0)

Identifier: 16.11.4.1.1.11
Parent bin: RNA processing > organelle machinery > pre-mRNA splicing > plastidial RNA splicing > group-II intron splicing

Genes assigned to this bin (1):
- Ma05_g26910
